Fatty acid biosynthesis - Tenacibaculum todarodis
KEGG pathway ten00061
Organism: Tenacibaculum todarodis (Prokaryotes > Bacteria > Bacteroidota > Tenacibaculum)
Projected from a reference pathway through KEGG orthologs, so not all of it need apply to this organism.
Only part of this genome's gene assignments is listed here.
Class: Metabolism > Lipid metabolism

Fatty acid biosynthesis, elongation (module M00083, complete in this genome):
1. Acetyl-[acyl-carrier protein] + Malonyl-[acyl-carrier protein] => Acetoacetyl-[acp]. Acetyl-[acyl-carrier protein] + Malonyl-[acyl-carrier protein] <=> Acetoacetyl-[acp] + CO2 + Acyl-carrier protein (R04355, EC 2.3.1.179). Catalysed by 3-oxoacyl-[acyl-carrier-protein] synthase II: LPB136_12160.
2. Acetoacetyl-[acp] <=> (3R)-3-Hydroxybutanoyl-[acyl-carrier protein]. (3R)-3-Hydroxybutanoyl-[acyl-carrier protein] + NADP+ <=> Acetoacetyl-[acp] + NADPH + H+ (R04533, EC 1.1.1.100). Catalysed by 3-oxoacyl-[acyl-carrier protein] reductase: LPB136_00580, LPB136_03145, LPB136_03335, LPB136_09080.
3. (3R)-3-Hydroxybutanoyl-[acyl-carrier protein] <=> But-2-enoyl-[acyl-carrier protein]. (3R)-3-Hydroxybutanoyl-[acyl-carrier protein] <=> But-2-enoyl-[acyl-carrier protein] + H2O (R04428, EC 4.2.1.59). Catalysed by UDP-3-O-[3-hydroxymyristoyl] N-acetylglucosamine deacetylase / 3-hydroxyacyl-[acyl-carrier-protein] dehydratase: LPB136_03305.
4. But-2-enoyl-[acyl-carrier protein] <=> Butyryl-[acp]. Butyryl-[acp] + NAD+ <=> But-2-enoyl-[acyl-carrier protein] + NADH + H+ (R04429, EC 1.3.1.9). Catalysed by enoyl-[acyl-carrier protein] reductase / trans-2-enoyl-CoA reductase (NAD+): LPB136_05580; enoyl-[acyl-carrier protein] reductase II: LPB136_02235.
5. Butyryl-[acp] + Malonyl-[acyl-carrier protein] => 3-Oxohexanoyl-[acp]. Butyryl-[acp] + Malonyl-[acyl-carrier protein] <=> 3-Oxohexanoyl-[acp] + CO2 + Acyl-carrier protein (R04952, EC 2.3.1.179). Catalysed by 3-oxoacyl-[acyl-carrier-protein] synthase II: LPB136_12160.
6. 3-Oxohexanoyl-[acp] <=> (3R)-3-Hydroxyhexanoyl-[acyl-carrier protein]. (3R)-3-Hydroxyhexanoyl-[acyl-carrier protein] + NADP+ <=> 3-Oxohexanoyl-[acp] + NADPH + H+ (R04953, EC 1.1.1.100). Catalysed by 3-oxoacyl-[acyl-carrier protein] reductase: LPB136_00580, LPB136_03145, LPB136_03335, LPB136_09080.
7. (3R)-3-Hydroxyhexanoyl-[acyl-carrier protein] <=> trans-Hex-2-enoyl-[acp]. (3R)-3-Hydroxyhexanoyl-[acyl-carrier protein] <=> trans-Hex-2-enoyl-[acp] + H2O (R04954, EC 4.2.1.59). Catalysed by UDP-3-O-[3-hydroxymyristoyl] N-acetylglucosamine deacetylase / 3-hydroxyacyl-[acyl-carrier-protein] dehydratase: LPB136_03305.
8. trans-Hex-2-enoyl-[acp] <=> Hexanoyl-[acp]. Hexanoyl-[acp] + NAD+ <=> trans-Hex-2-enoyl-[acp] + NADH + H+ (R04955, EC 1.3.1.9). Catalysed by enoyl-[acyl-carrier protein] reductase / trans-2-enoyl-CoA reductase (NAD+): LPB136_05580; enoyl-[acyl-carrier protein] reductase II: LPB136_02235.
9. Hexanoyl-[acp] + Malonyl-[acyl-carrier protein] => 3-Oxooctanoyl-[acp]. Hexanoyl-[acp] + Malonyl-[acyl-carrier protein] <=> 3-Oxooctanoyl-[acp] + CO2 + Acyl-carrier protein (R04957, EC 2.3.1.179). Catalysed by 3-oxoacyl-[acyl-carrier-protein] synthase II: LPB136_12160.
10. 3-Oxooctanoyl-[acp] <=> (3R)-3-Hydroxyoctanoyl-[acyl-carrier protein]. (3R)-3-Hydroxyoctanoyl-[acyl-carrier protein] + NADP+ <=> 3-Oxooctanoyl-[acp] + NADPH + H+ (R04536, EC 1.1.1.100). Catalysed by 3-oxoacyl-[acyl-carrier protein] reductase: LPB136_00580, LPB136_03145, LPB136_03335, LPB136_09080.
11. (3R)-3-Hydroxyoctanoyl-[acyl-carrier protein] <=> trans-Oct-2-enoyl-[acp]. (3R)-3-Hydroxyoctanoyl-[acyl-carrier protein] <=> trans-Oct-2-enoyl-[acp] + H2O (R04537, EC 4.2.1.59). Catalysed by UDP-3-O-[3-hydroxymyristoyl] N-acetylglucosamine deacetylase / 3-hydroxyacyl-[acyl-carrier-protein] dehydratase: LPB136_03305.
12. trans-Oct-2-enoyl-[acp] <=> Octanoyl-[acp]. Octanoyl-[acp] + NAD+ <=> trans-Oct-2-enoyl-[acp] + NADH + H+ (R04958, EC 1.3.1.9). Catalysed by enoyl-[acyl-carrier protein] reductase / trans-2-enoyl-CoA reductase (NAD+): LPB136_05580; enoyl-[acyl-carrier protein] reductase II: LPB136_02235.
13. Octanoyl-[acp] + Malonyl-[acyl-carrier protein] => 3-Oxodecanoyl-[acp]. Octanoyl-[acp] + Malonyl-[acyl-carrier protein] <=> 3-Oxodecanoyl-[acp] + CO2 + Acyl-carrier protein (R04960, EC 2.3.1.179). Catalysed by 3-oxoacyl-[acyl-carrier-protein] synthase II: LPB136_12160.
14. 3-Oxodecanoyl-[acp] <=> (3R)-3-Hydroxydecanoyl-[acyl-carrier protein]. (3R)-3-Hydroxydecanoyl-[acyl-carrier protein] + NADP+ <=> 3-Oxodecanoyl-[acp] + NADPH (R04534, EC 1.1.1.100). Catalysed by 3-oxoacyl-[acyl-carrier protein] reductase: LPB136_00580, LPB136_03145, LPB136_03335, LPB136_09080.
15. (3R)-3-Hydroxydecanoyl-[acyl-carrier protein] <=> trans-Dec-2-enoyl-[acp]. (3R)-3-Hydroxydecanoyl-[acyl-carrier protein] <=> trans-Dec-2-enoyl-[acp] + H2O (R04535, EC 4.2.1.59). Catalysed by UDP-3-O-[3-hydroxymyristoyl] N-acetylglucosamine deacetylase / 3-hydroxyacyl-[acyl-carrier-protein] dehydratase: LPB136_03305.
16. trans-Dec-2-enoyl-[acp] <=> Decanoyl-[acp]. Decanoyl-[acp] + NAD+ <=> trans-Dec-2-enoyl-[acp] + NADH + H+ (R04961, EC 1.3.1.9). Catalysed by enoyl-[acyl-carrier protein] reductase / trans-2-enoyl-CoA reductase (NAD+): LPB136_05580; enoyl-[acyl-carrier protein] reductase II: LPB136_02235.
17. Decanoyl-[acp] + Malonyl-[acyl-carrier protein] => 3-Oxododecanoyl-[acp]. Decanoyl-[acp] + Malonyl-[acyl-carrier protein] <=> 3-Oxododecanoyl-[acp] + CO2 + Acyl-carrier protein (R04963, EC 2.3.1.179). Catalysed by 3-oxoacyl-[acyl-carrier-protein] synthase II: LPB136_12160.
18. 3-Oxododecanoyl-[acp] <=> (3R)-3-Hydroxydodecanoyl-[acyl-carrier protein]. (3R)-3-Hydroxydodecanoyl-[acyl-carrier protein] + NADP+ <=> 3-Oxododecanoyl-[acp] + NADPH + H+ (R04964, EC 1.1.1.100). Catalysed by 3-oxoacyl-[acyl-carrier protein] reductase: LPB136_00580, LPB136_03145, LPB136_03335, LPB136_09080.
19. (3R)-3-Hydroxydodecanoyl-[acyl-carrier protein] <=> trans-Dodec-2-enoyl-[acp]. (3R)-3-Hydroxydodecanoyl-[acyl-carrier protein] <=> trans-Dodec-2-enoyl-[acp] + H2O (R04965, EC 4.2.1.59). Catalysed by UDP-3-O-[3-hydroxymyristoyl] N-acetylglucosamine deacetylase / 3-hydroxyacyl-[acyl-carrier-protein] dehydratase: LPB136_03305.
20. trans-Dodec-2-enoyl-[acp] <=> Dodecanoyl-[acyl-carrier protein]. Dodecanoyl-[acyl-carrier protein] + NAD+ <=> trans-Dodec-2-enoyl-[acp] + NADH + H+ (R04724, EC 1.3.1.9). Catalysed by enoyl-[acyl-carrier protein] reductase / trans-2-enoyl-CoA reductase (NAD+): LPB136_05580; enoyl-[acyl-carrier protein] reductase II: LPB136_02235.
21. Dodecanoyl-[acyl-carrier protein] + Malonyl-[acyl-carrier protein] => 3-Oxotetradecanoyl-[acp]. Dodecanoyl-[acyl-carrier protein] + Malonyl-[acyl-carrier protein] <=> 3-Oxotetradecanoyl-[acp] + CO2 + Acyl-carrier protein (R04726, EC 2.3.1.179). Catalysed by 3-oxoacyl-[acyl-carrier-protein] synthase II: LPB136_12160.
22. 3-Oxotetradecanoyl-[acp] <=> (3R)-3-Hydroxytetradecanoyl-[acyl-carrier protein]. (3R)-3-Hydroxytetradecanoyl-[acyl-carrier protein] + NADP+ <=> 3-Oxotetradecanoyl-[acp] + NADPH + H+ (R04566, EC 1.1.1.100). Catalysed by 3-oxoacyl-[acyl-carrier protein] reductase: LPB136_00580, LPB136_03145, LPB136_03335, LPB136_09080.
23. (3R)-3-Hydroxytetradecanoyl-[acyl-carrier protein] <=> trans-Tetradec-2-enoyl-[acp]. (3R)-3-Hydroxytetradecanoyl-[acyl-carrier protein] <=> trans-Tetradec-2-enoyl-[acp] + H2O (R04568, EC 4.2.1.59). Catalysed by UDP-3-O-[3-hydroxymyristoyl] N-acetylglucosamine deacetylase / 3-hydroxyacyl-[acyl-carrier-protein] dehydratase: LPB136_03305.
24. trans-Tetradec-2-enoyl-[acp] <=> Tetradecanoyl-[acp]. Tetradecanoyl-[acp] + NAD+ <=> trans-Tetradec-2-enoyl-[acp] + NADH + H+ (R04966, EC 1.3.1.9). Catalysed by enoyl-[acyl-carrier protein] reductase / trans-2-enoyl-CoA reductase (NAD+): LPB136_05580; enoyl-[acyl-carrier protein] reductase II: LPB136_02235.
25. Tetradecanoyl-[acp] + Malonyl-[acyl-carrier protein] => 3-Oxohexadecanoyl-[acp]. Tetradecanoyl-[acp] + Malonyl-[acyl-carrier protein] <=> 3-Oxohexadecanoyl-[acp] + CO2 + Acyl-carrier protein (R04968, EC 2.3.1.179). Catalysed by 3-oxoacyl-[acyl-carrier-protein] synthase II: LPB136_12160.
26. 3-Oxohexadecanoyl-[acp] <=> (3R)-3-Hydroxypalmitoyl-[acyl-carrier protein]. (3R)-3-Hydroxypalmitoyl-[acyl-carrier protein] + NADP+ <=> 3-Oxohexadecanoyl-[acp] + NADPH + H+ (R04543, EC 1.1.1.100). Catalysed by 3-oxoacyl-[acyl-carrier protein] reductase: LPB136_00580, LPB136_03145, LPB136_03335, LPB136_09080.
27. (3R)-3-Hydroxypalmitoyl-[acyl-carrier protein] <=> trans-Hexadec-2-enoyl-[acp]. (3R)-3-Hydroxypalmitoyl-[acyl-carrier protein] <=> trans-Hexadec-2-enoyl-[acp] + H2O (R04544, EC 4.2.1.59). Catalysed by UDP-3-O-[3-hydroxymyristoyl] N-acetylglucosamine deacetylase / 3-hydroxyacyl-[acyl-carrier-protein] dehydratase: LPB136_03305.
28. trans-Hexadec-2-enoyl-[acp] <=> Hexadecanoyl-[acp]. Hexadecanoyl-[acp] + NAD+ <=> trans-Hexadec-2-enoyl-[acp] + NADH + H+ (R04969, EC 1.3.1.9). Catalysed by enoyl-[acyl-carrier protein] reductase / trans-2-enoyl-CoA reductase (NAD+): LPB136_05580; enoyl-[acyl-carrier protein] reductase II: LPB136_02235.

Fatty acid biosynthesis, initiation (module M00082, partly present):
1. Acetyl-CoA <=> Malonyl-CoA. ATP + Acetyl-CoA + HCO3- <=> ADP + Orthophosphate + Malonyl-CoA (R00742, EC 6.4.1.2). Catalysed by acetyl-CoA carboxylase, biotin carboxylase subunit: LPB136_12400; acetyl-CoA carboxylase carboxyl transferase subunit alpha: LPB136_01120; acetyl-CoA carboxylase carboxyl transferase subunit beta: LPB136_13015.
2. Malonyl-CoA => Malonyl-[acyl-carrier protein]. Malonyl-CoA + Acyl-carrier protein <=> CoA + Malonyl-[acyl-carrier protein] (R01626, EC 2.3.1.39). Catalysed by [acyl-carrier-protein] S-malonyltransferase: LPB136_07840.
3. From the substrate of step 1: Acetyl-CoA => Acetyl-[acyl-carrier protein]. Reaction R01624.
4. Acetyl-[acyl-carrier protein] + Malonyl-[acyl-carrier protein] => Acetoacetyl-[acp]. Reaction R04355 (LPB136_12160), as in step 1 of module M00083.
* Alternative to steps 3-4: Acetyl-CoA + Malonyl-[acyl-carrier protein] => Acetoacetyl-[acp]. Acetyl-CoA + Malonyl-[acyl-carrier protein] <=> Acetoacetyl-[acp] + CoA + CO2 (R10707, EC 2.3.1.180). Catalysed by 3-oxoacyl-[acyl-carrier-protein] synthase III: LPB136_01240, LPB136_06510, LPB136_12410.

Further reactions:
* Hexadecanoic acid => Palmitoyl-CoA. ATP + Hexadecanoic acid + CoA <=> AMP + Palmitoyl-CoA + Diphosphate (R01280, EC 6.2.1.3). Catalysed by long-chain-fatty-acid---CoA ligase: LPB136_04200, LPB136_04205.
* Acyl-[acyl-carrier protein] + Malonyl-[acyl-carrier protein] => 3-Oxoacyl-[acyl-carrier protein]. Acyl-[acyl-carrier protein] + Malonyl-[acyl-carrier protein] <=> 3-Oxoacyl-[acyl-carrier protein] + CO2 + Acyl-carrier protein (R02768, EC 2.3.1.179). Catalysed by 3-oxoacyl-[acyl-carrier-protein] synthase II: LPB136_12160.
* 3-Oxoacyl-[acyl-carrier protein] <=> (3R)-3-Hydroxyacyl-[acyl-carrier protein]. (3R)-3-Hydroxyacyl-[acyl-carrier protein] + NADP+ <=> 3-Oxoacyl-[acyl-carrier protein] + NADPH + H+ (R02767, EC 1.1.1.100). Catalysed by 3-oxoacyl-[acyl-carrier protein] reductase: LPB136_00580, LPB136_03145, LPB136_03335, LPB136_09080.
* (3R)-3-Hydroxyacyl-[acyl-carrier protein] <=> trans-2,3-Dehydroacyl-[acyl-carrier protein]. (3R)-3-Hydroxyacyl-[acyl-carrier protein] <=> trans-2,3-Dehydroacyl-[acyl-carrier protein] + H2O (R10208, EC 4.2.1.59). Catalysed by UDP-3-O-[3-hydroxymyristoyl] N-acetylglucosamine deacetylase / 3-hydroxyacyl-[acyl-carrier-protein] dehydratase: LPB136_03305.
* trans-2,3-Dehydroacyl-[acyl-carrier protein] <=> Acyl-[acyl-carrier protein]. Acyl-[acyl-carrier protein] + NAD+ <=> trans-2,3-Dehydroacyl-[acyl-carrier protein] + NADH + H+ (R01403, EC 1.3.1.9). Catalysed by enoyl-[acyl-carrier protein] reductase / trans-2-enoyl-CoA reductase (NAD+): LPB136_05580; enoyl-[acyl-carrier protein] reductase II: LPB136_02235.
* Hexadecanoyl-[acp] + Malonyl-[acyl-carrier protein] => 3-Oxostearoyl-[acp]. Hexadecanoyl-[acp] + Malonyl-[acyl-carrier protein] <=> 3-Oxostearoyl-[acp] + Acyl-carrier protein + CO2 (R07762, EC 2.3.1.179). Catalysed by 3-oxoacyl-[acyl-carrier-protein] synthase II: LPB136_12160.
* 3-Oxostearoyl-[acp] <=> (3R)-3-Hydroxyoctadecanoyl-[acyl-carrier protein]. 3-Oxostearoyl-[acp] + NADPH + H+ <=> (3R)-3-Hydroxyoctadecanoyl-[acyl-carrier protein] + NADP+ (R07763, EC 1.1.1.100). Catalysed by 3-oxoacyl-[acyl-carrier protein] reductase: LPB136_00580, LPB136_03145, LPB136_03335, LPB136_09080.
* (2E)-Octadecenoyl-[acp] <=> Octadecanoyl-[acyl-carrier protein]. (2E)-Octadecenoyl-[acp] + NADH + H+ <=> Octadecanoyl-[acyl-carrier protein] + NAD+ (R07765, EC 1.3.1.9). Catalysed by enoyl-[acyl-carrier protein] reductase II: LPB136_02235.
* Octadecanoyl-[acyl-carrier protein] => Oleoyl-[acyl-carrier protein]. Octadecanoyl-[acyl-carrier protein] + 2 Reduced ferredoxin + Oxygen + 2 H+ <=> Oleoyl-[acyl-carrier protein] + 2 Oxidized ferredoxin + 2 H2O (R03370, EC 1.14.19.2). Catalysed by acyl-[acyl-carrier protein] desaturase: LPB136_09955.
* Hexadecanoyl-[acp] => Hexadecenoyl-[acyl-carrier protein]. Hexadecanoyl-[acp] + 2 Reduced ferredoxin + Oxygen + 2 H+ <=> Hexadecenoyl-[acyl-carrier protein] + 2 Oxidized ferredoxin + 2 H2O (R08161, EC 1.14.19.2). Catalysed by acyl-[acyl-carrier protein] desaturase: LPB136_09955.
* Long-chain fatty acid => Long-chain acyl-CoA. ATP + Long-chain fatty acid + CoA <=> AMP + Diphosphate + Long-chain acyl-CoA (R00390, EC 6.2.1.3). Catalysed by long-chain-fatty-acid---CoA ligase: LPB136_04200, LPB136_04205.

Modules complete in this genome:
* beta-Oxidation, acyl-CoA synthesis (M00086)
* Fatty acid biosynthesis, elongation (M00083)
